Lipoprotein biosynthesis (diacylglyceryl transfer) in Cellulomonas persica

Class: Protein modification. Proteins placed by automatic annotation (unreviewed entries).

Member: phosphatidylglycerol--prolipoprotein diacylglyceryl transferase (EC 2.5.1.145). Genes: lgt2 (CPE01_29360, A0A510UWY1)
  L-cysteinyl-[prolipoprotein] + a 1,2-diacyl-sn-glycero-3-phospho-(1'-sn-glycerol) = an S-1,2-diacyl-sn-glyceryl-L-cysteinyl-[prolipoprotein] + sn-glycerol 1-phosphate + H(+) [RHEA:56712]
